Pathway: Mismatch repair - Melitaea cinxia (Glanville fritillary)
KEGG pathway mcix03430
Organism: Melitaea cinxia (Glanville fritillary) (Eukaryotes > Animals > Insects > Lepidoptera)
Derived from the reference map by orthology, which does not show that the pathway is active here.
Class: Genetic Information Processing > Replication and repair

DNA mismatch repair (MMR) is a highly conserved biological pathway that plays a key role in maintaining genomic stability. MMR corrects DNA mismatches generated during DNA replication, thereby preventing mutations from becoming permanent in dividing cells. MMR also suppresses homologous recombination and was recently shown to play a role in DNA damage signaling. Defects in MMR are associated with genome-wide instability, predisposition to certain types of cancer including HNPCC, resistance to certain chemotherapeutic agents, and abnormalities in meiosis and sterility in mammalian systems. The Escherichia coli MMR pathway has been extensively studied and is well characterized. In E. coli, the mismatch-activated MutS-MutL-ATP complex licenses MutH to incise the nearest unmethylated GATC sequence. UvrD and an exonuclease generate a gap. This gap is filled by pol III and DNA ligase. The GATC sites are then methylated by Dam. Several human MMR proteins have been identified based on their homology to E. coli MMR proteins. These include human homologs of MutS and MutL. Although E. coli MutS and MutL proteins are homodimers, human MutS and MutL homologs are heterodimers. The role of hemimethylated dGATC sites as a signal for strand discrimination is not conserved from E. coli to human. Human MMR is presumed to be nick-directed in vivo, and is thought to discriminate daughter and template strands using a strand-specific nick.

Genes:
* mtSSB (123653347): single-stranded DNA-binding protein, mitochondrial [K03111]
* Pms2 (123659908): mismatch repair endonuclease PMS2 [K10858]
* Mlh1 (123665167): DNA mismatch repair protein Mlh1 [K08734]
* Msh6 (123664259): probable DNA mismatch repair protein Msh6 [K08737]
* spel1 (123658578): DNA mismatch repair protein Msh2 [K08735]
* Gnf1 (123663084): replication factor [K10754]
